Pathway: Carotenoid biosynthesis - Frankia casuarinae
KEGG pathway fra00906
Organism: Frankia casuarinae (Prokaryotes > Bacteria > Actinomycetota > Frankia)
Genes are placed on KEGG's reference pathway by orthology. The organism may not use every step.
Class: Metabolism > Metabolism of terpenoids and polyketides

Lycopene biosynthesis, geranylgeranyl-PP => lycopene (module M00097, complete in this genome)
(1) Geranylgeranyl diphosphate => Prephytoene diphosphate. 2 Geranylgeranyl diphosphate <=> Diphosphate + Prephytoene diphosphate (R02065, EC 2.5.1.32). Catalysed by 15-cis-phytoene synthase: Francci3_0820, Francci3_1383.
(2) Prephytoene diphosphate => 15-cis-Phytoene. Prephytoene diphosphate <=> Diphosphate + 15-cis-Phytoene (R04218, EC 2.5.1.32). Catalysed by 15-cis-phytoene synthase: Francci3_0820, Francci3_1383.
(3) 15-cis-Phytoene => 15,9'-dicis-Phytofluene. Reaction R09653. No gene is listed for this step.
(4) 15,9'-dicis-Phytofluene => 9,15,9'-tricis-zeta-Carotene. Reaction R09654. No gene is listed for this step.
(5) 9,15,9'-tricis-zeta-Carotene => 9,9'-dicis-zeta-Carotene. Reaction R09655. No gene is listed for this step.
(6) 9,9'-dicis-zeta-Carotene => 7,9,9'-tricis-Neurosporene. Reaction R09656. No gene is listed for this step.
(7) 7,9,9'-tricis-Neurosporene => 7,9,7',9'-tetracis-Lycopene. Reaction R09658. No gene is listed for this step.
(8) 7,9,7',9'-tetracis-Lycopene => Lycopene. Reaction R07512. No gene is listed for this step.
(9) From the product of step 2: 15-cis-Phytoene => all-trans-Phytofluene. 15-cis-Phytoene + Acceptor <=> all-trans-Phytofluene + Reduced acceptor (R09692, EC 1.3.99.28, 1.3.99.29, 1.3.99.31). Catalysed by phytoene desaturase: Francci3_1387.
(10) all-trans-Phytofluene => all-trans-zeta-Carotene. all-trans-Phytofluene + Acceptor <=> all-trans-zeta-Carotene + Reduced acceptor (R04787, EC 1.3.99.28, 1.3.99.29, 1.3.99.31). Catalysed by phytoene desaturase: Francci3_1387.
(11) all-trans-zeta-Carotene => all-trans-Neurosporene. all-trans-zeta-Carotene + Reduced acceptor + Oxygen <=> all-trans-Neurosporene + 2 H2O + Acceptor (R04798, EC 1.3.99.26, 1.3.99.28, 1.3.99.31). Catalysed by phytoene desaturase: Francci3_1387.
(12) all-trans-Neurosporene => Lycopene. all-trans-Neurosporene + Reduced acceptor + Oxygen <=> Lycopene + Acceptor + 2 H2O (R04800, EC 1.3.99.26, 1.3.99.31). Catalysed by phytoene desaturase: Francci3_1387.

Further reactions
* Prephytoene diphosphate => 15-cis-Phytoene. Prephytoene diphosphate <=> all-trans-Phytoene + Diphosphate (R07270, EC 2.5.1.32). Catalysed by 15-cis-phytoene synthase: Francci3_0820, Francci3_1383.

Modules complete in this genome
* Lycopene biosynthesis, geranylgeranyl-PP => lycopene (M00097)
